Clusters of the STRING functional association network
Organism: Vigna angularis
Each line gives the genes, then the name.

A0A0L9T2V4, A0A0L9THM3, A0A0L9TSU0, A0A0L9UDP2, A0A0L9V7F0, A0A0L9V933 -> Mixed, incl. Dipeptidyl-peptidase activity, and Protein MIZU-KUSSEI 1-like, plant
A0A0L9TCN5, A0A0L9UWR0, A0A0L9V7F4, A0A0L9VFC4, A0A0L9VJT2 -> Mixed, incl. Flowering-promoting factor 1, and Formation of anatomical boundary
A0A0L9T6I1, A0A0L9T7F0, A0A0L9T7V4, A0A0L9T8P7, A0A0L9T9A5, A0A0L9T9N3, A0A0L9TBA2, A0A0L9TBN3, A0A0L9TC97, A0A0L9TG17, A0A0L9TJ77, A0A0L9TLQ4, A0A0L9TNT0, A0A0L9TQH2, A0A0L9TSA4, A0A0L9TU49, A0A0L9TWR5, A0A0L9TWT2, A0A0L9TX74, A0A0L9TXF5, A0A0L9TYC4, A0A0L9TZP9, A0A0L9U357, A0A0L9U6B5, A0A0L9U7F3, A0A0L9U981, A0A0L9UAJ9, A0A0L9UBA5, A0A0L9UHT2, A0A0L9UMD5, A0A0L9UNA7, A0A0L9UNY4, A0A0L9UP42, A0A0L9UQ29, A0A0L9UQU0, A0A0L9UV23, A0A0L9UY79, A0A0L9V1I7, A0A0L9V496, A0A0L9V4Y5, A0A0L9V640, A0A0L9V723, A0A0L9V735, A0A0L9V8J4, A0A0L9V9W5, A0A0L9VA18, A0A0L9VBK4, A0A0L9VFN2, A0A0L9VG59, A0A0L9VHE6, A0A0L9VLC4, A0A0L9VLC8, A0A0L9VMS0, A0A0L9VPK3, A0A0L9VPQ7, A0A0L9VTM6, A0A0L9VUV2 -> Mixed, incl. WUSCHEL-related homeobox 13-like, and NAC domain
A0A0L9T6I1, A0A0L9T7F0, A0A0L9T7V4, A0A0L9T8P7, A0A0L9T9N3, A0A0L9TBA2, A0A0L9TC97, A0A0L9TG17, A0A0L9TJ77, A0A0L9TLQ4, A0A0L9TNT0, A0A0L9TQH2, A0A0L9TSA4, A0A0L9TWR5, A0A0L9TWT2, A0A0L9TX74, A0A0L9TXF5, A0A0L9TYC4, A0A0L9TZP9, A0A0L9U357, A0A0L9U6B5, A0A0L9U7F3, A0A0L9U981, A0A0L9UAJ9, A0A0L9UBA5, A0A0L9UHT2, A0A0L9UMD5, A0A0L9UNA7, A0A0L9UNY4, A0A0L9UP42, A0A0L9UQU0, A0A0L9UV23, A0A0L9UY79, A0A0L9V1I7, A0A0L9V496, A0A0L9V4Y5, A0A0L9V640, A0A0L9V723, A0A0L9V735, A0A0L9V8J4, A0A0L9V9W5, A0A0L9VA18, A0A0L9VBK4, A0A0L9VFN2, A0A0L9VG59, A0A0L9VHE6, A0A0L9VLC4, A0A0L9VLC8, A0A0L9VMS0, A0A0L9VPK3, A0A0L9VPQ7, A0A0L9VUV2 -> Mixed, incl. WUSCHEL-related homeobox 13-like, and NAC domain
A0A0L9T6I1, A0A0L9T7F0, A0A0L9T7V4, A0A0L9T8P7, A0A0L9T9N3, A0A0L9TBA2, A0A0L9TC97, A0A0L9TG17, A0A0L9TJ77, A0A0L9TLQ4, A0A0L9TNT0, A0A0L9TQH2, A0A0L9TSA4, A0A0L9TWR5, A0A0L9TWT2, A0A0L9TX74, A0A0L9TXF5, A0A0L9TYC4, A0A0L9U357, A0A0L9U6B5, A0A0L9U7F3, A0A0L9U981, A0A0L9UAJ9, A0A0L9UHT2, A0A0L9UMD5, A0A0L9UNA7, A0A0L9UNY4, A0A0L9UP42, A0A0L9UQU0, A0A0L9UV23, A0A0L9UY79, A0A0L9V1I7, A0A0L9V496, A0A0L9V4Y5, A0A0L9V640, A0A0L9V8J4, A0A0L9V9W5, A0A0L9VBK4, A0A0L9VFN2, A0A0L9VG59, A0A0L9VHE6, A0A0L9VLC4, A0A0L9VLC8, A0A0L9VMS0, A0A0L9VPK3, A0A0L9VPQ7, A0A0L9VUV2 -> Mixed, incl. WUSCHEL-related homeobox 13-like, and NAC domain
A0A0L9T6I1, A0A0L9T7V4, A0A0L9T8P7, A0A0L9T9N3, A0A0L9TBA2, A0A0L9TC97, A0A0L9TG17, A0A0L9TLQ4, A0A0L9TNT0, A0A0L9TQH2, A0A0L9TSA4, A0A0L9TWR5, A0A0L9TWT2, A0A0L9TX74, A0A0L9TXF5, A0A0L9U357, A0A0L9U6B5, A0A0L9U7F3, A0A0L9U981, A0A0L9UAJ9, A0A0L9UHT2, A0A0L9UMD5, A0A0L9UNA7, A0A0L9UNY4, A0A0L9UP42, A0A0L9UQU0, A0A0L9UV23, A0A0L9UY79, A0A0L9V496, A0A0L9V4Y5, A0A0L9V640, A0A0L9VBK4, A0A0L9VFN2, A0A0L9VG59, A0A0L9VHE6, A0A0L9VLC8, A0A0L9VMS0, A0A0L9VPK3, A0A0L9VPQ7 -> Mostly uncharacterized, incl. Domain of unknown function DUF569, and WUSCHEL-related homeobox 13-like
A0A0L9T7V4, A0A0L9T8P7, A0A0L9T9N3, A0A0L9TBA2, A0A0L9TC97, A0A0L9TLQ4, A0A0L9TQH2, A0A0L9TSA4, A0A0L9TWR5, A0A0L9TX74, A0A0L9TXF5, A0A0L9U7F3, A0A0L9UQU0, A0A0L9UV23, A0A0L9UY79, A0A0L9V640, A0A0L9VBK4, A0A0L9VFN2, A0A0L9VG59, A0A0L9VPK3 -> Mostly uncharacterized, incl. AT-hook motif nuclear-localized protein 15-29, and Blue (type 1) copper protein, binding site
A0A0L9T7V4, A0A0L9T8P7, A0A0L9T9N3, A0A0L9TBA2, A0A0L9TC97, A0A0L9TLQ4, A0A0L9TSA4, A0A0L9TX74, A0A0L9U7F3, A0A0L9UY79, A0A0L9VFN2, A0A0L9VG59, A0A0L9VPK3 -> Mostly uncharacterized, incl. Blue (type 1) copper protein, binding site, and Polyketide cyclase / dehydrase and lipid transport
A0A0L9T8P7, A0A0L9TBA2, A0A0L9U7F3, A0A0L9VFN2, A0A0L9VG59 -> Mixed, incl. Polyketide cyclase / dehydrase and lipid transport, and AT-hook motif nuclear-localized protein 15-29
A0A0L9TC97, A0A0L9TLQ4, A0A0L9TSA4, A0A0L9UY79, A0A0L9VPK3 -> Mixed, incl. Blue (type 1) copper protein, binding site, and WUSCHEL-related homeobox 13-like
A0A0L9TQH2, A0A0L9TWR5, A0A0L9TXF5, A0A0L9UQU0, A0A0L9UV23, A0A0L9V640, A0A0L9VBK4 -> Mixed, incl. Protein of unknown function DUF868, plant, and AT-hook motif nuclear-localized protein 15-29
A0A0L9T6I1, A0A0L9TG17, A0A0L9TNT0, A0A0L9TWT2, A0A0L9U357, A0A0L9U6B5, A0A0L9U981, A0A0L9UAJ9, A0A0L9UHT2, A0A0L9UMD5, A0A0L9UNA7, A0A0L9UNY4, A0A0L9UP42, A0A0L9V496, A0A0L9V4Y5, A0A0L9VHE6, A0A0L9VLC8, A0A0L9VMS0, A0A0L9VPQ7 -> Mostly uncharacterized, incl. Domain of unknown function DUF569, and FCS-Like Zinc finger 12/13/14
A0A0L9TG17, A0A0L9TWT2, A0A0L9U357, A0A0L9U6B5, A0A0L9U981, A0A0L9UAJ9, A0A0L9UMD5, A0A0L9UNA7, A0A0L9UNY4, A0A0L9V4Y5, A0A0L9VHE6, A0A0L9VMS0 -> Mostly uncharacterized, incl. FCS-Like Zinc finger 12/13/14, and RPM1-interacting protein 4/NOI4
A0A0L9U6B5, A0A0L9U981, A0A0L9UMD5, A0A0L9V4Y5, A0A0L9VHE6 -> Mixed, incl. FCS-Like Zinc finger 12/13/14, and Protein of unknown function DUF3511
A0A0L9TWT2, A0A0L9UAJ9, A0A0L9UNA7, A0A0L9UNY4, A0A0L9VMS0 -> Mixed, incl. RPM1-interacting protein 4/NOI4, and Domain of unknown function DUF569
A0A0L9T6I1, A0A0L9TNT0, A0A0L9UP42, A0A0L9V496, A0A0L9VLC8, A0A0L9VPQ7 -> Mixed, incl. AT-rich interactive domain-containing protein 3, and Domain of unknown function DUF569
A0A0L9TZP9, A0A0L9UBA5, A0A0L9V723, A0A0L9V735, A0A0L9VA18 -> Mixed, incl. Epidermal patterning factor proteins, and Dirigent protein
A0A0L9TAV0, A0A0L9TB62, A0A0L9TGG0, A0A0L9TJR8, A0A0L9TLB0, A0A0L9UA78, A0A0L9UJN3, A0A0L9UQQ5, A0A0L9UYA3, A0A0L9VER0, A0A0L9VGE7, A0A0L9VGK1, A0A0L9VU50 -> Mixed, incl. Exon-exon junction complex, and UPF3 domain
A0A0L9T414, A0A0L9TAR1, A0A0L9TCB0, A0A0L9TIG0, A0A0L9TPZ3, A0A0L9TTY9, A0A0L9U0T6, A0A0L9U8D9, A0A0L9U8P7, A0A0L9UBQ5, A0A0L9UET7, A0A0L9UFZ7, A0A0L9UHU5, A0A0L9ULT5, A0A0L9ULT8, A0A0L9UMD6, A0A0L9UPC5, A0A0L9UPE0, A0A0L9UQG7, A0A0L9V7M9, A0A0L9V7R2, A0A0L9V7T0, A0A0L9V7T6, A0A0L9V9W6, A0A0L9VB28, A0A0L9VHR7, A0A0L9VP45, A0A0L9VQL4 -> Mixed, incl. Auxin responsive protein, and Protein WUSCHEL-like
A0A0L9TAV0, A0A0L9TB62, A0A0L9UJN3, A0A0L9VER0, A0A0L9VU50 -> Mago nashi protein, and UPF3 domain
A0A0L9TAR1, A0A0L9TCB0, A0A0L9TIG0, A0A0L9TPZ3, A0A0L9TTY9, A0A0L9U0T6, A0A0L9UBQ5, A0A0L9UET7, A0A0L9UFZ7, A0A0L9ULT5, A0A0L9UQG7, A0A0L9V7M9, A0A0L9VB28, A0A0L9VHR7, A0A0L9VP45 -> Mostly uncharacterized, incl. Negative cofactor 2 complex, and GAGA binding protein-like family
A0A0L9TCB0, A0A0L9TPZ3, A0A0L9U0T6, A0A0L9UBQ5, A0A0L9UET7, A0A0L9VP45 -> Mixed, incl. Negative cofactor 2 complex, and Spartin-like
A0A0L9TAR1, A0A0L9TIG0, A0A0L9UFZ7, A0A0L9UQG7, A0A0L9VHR7 -> Mixed, incl. GAGA binding protein-like family, and Acetyltransferase (GNAT) family
A0A0L9T414, A0A0L9U8D9, A0A0L9U8P7, A0A0L9UHU5, A0A0L9ULT8, A0A0L9UMD6, A0A0L9UPC5, A0A0L9UPE0, A0A0L9V7R2, A0A0L9V7T0, A0A0L9V7T6, A0A0L9V9W6, A0A0L9VQL4 -> Mostly uncharacterized, incl. Protein of unknown function DUF3511, and Putative S-adenosyl-L-methionine-dependent methyltransferase
A0A0L9T414, A0A0L9U8D9, A0A0L9U8P7, A0A0L9UHU5, A0A0L9ULT8, A0A0L9V7R2, A0A0L9V7T0, A0A0L9V9W6 -> Mixed, incl. BTB/POZ domain-containing protein, and Protein of unknown function DUF868, plant
A0A0L9UMD6, A0A0L9UPC5, A0A0L9UPE0, A0A0L9V7T6, A0A0L9VQL4 -> Mixed, incl. Protein of unknown function DUF3511, and Putative S-adenosyl-L-methionine-dependent methyltransferase
A0A0L9TJ11, A0A0L9UFA5, A0A0L9UM92, A0A0L9V8T8, A0A0L9VH22, A0A0L9VTK4 -> Mixed, incl. Protein EXORDIUM-like, and Vesicle-associated membrane-protein-associated protein
A0A0L9T6G5, A0A0L9TJ86, A0A0L9TS22, A0A0L9TSG1, A0A0L9TXD5, A0A0L9UCP8, A0A0L9UIM5, A0A0L9V0F2, A0A0L9V7N3, A0A0L9V7V1, VaPIN3, A0A0L9VGA3, VaPIN5 -> Mixed, incl. COBRA-like protein, and Auxin efflux carrier, plant type
A0A0L9T6G5, A0A0L9TSG1, A0A0L9TXD5, A0A0L9V7N3, VaPIN3 -> Mixed, incl. COBRA-like protein, and Auxin efflux carrier, plant type
A0A0L9TI54, A0A0L9TPK8, A0A0L9TYP4, A0A0L9UUA6, A0A0L9VQV0, A0A0L9VS30 -> Mixed, incl. CRIB domain-containing protein RIC1-like, and KIX domain
A0A0L9TLG6, A0A0L9TPB0, A0A0L9TSN7, A0A0L9TU52, A0A0L9U393, A0A0L9UI87, A0A0L9UPE1, A0A0L9UQI5, A0A0L9V6I3, A0A0L9V9H6, A0A0L9VBV5, A0A0L9VL92, A0A0L9VQ50 -> Mixed, incl. Asymmetric cell division, and Plastid intermembrane space
A0A0L9TLG6, A0A0L9UI87, A0A0L9UPE1, A0A0L9UQI5, A0A0L9V6I3 -> Mixed, incl. Asymmetric cell division, and Xenobiotic catabolic process
A0A0L9TJR8, A0A0L9TLB0, A0A0L9UA78, A0A0L9UYA3, A0A0L9VGE7 -> Mixed, incl. SAP domain superfamily, and HDACs deacetylate histones
A0A0L9U7N8, A0A0L9U8L9, A0A0L9UWV2, A0A0L9V3U9, A0A0L9VJ07 -> Mixed, incl. Wound-induced protein WI12, and NAC domain-containing protein SOG1-like
A0A0L9TJ02, A0A0L9TX46, A0A0L9U341, A0A0L9UGJ5, A0A0L9UHN1, A0A0L9UZC1, A0A0L9V8Y1, A0A0L9VGX5 -> Mixed, incl. Polyketide cyclase / dehydrase and lipid transport, and Protein MIZU-KUSSEI 1-like, plant
A0A0L9TSL1, A0A0L9TTS6, A0A0L9UEI3, A0A0L9UQG2, A0A0L9USR4, A0A0L9UWV8, A0A0L9VDL6, A0A0L9VEP4, A0A0L9VFN0, A0A0L9VQ64 -> Mixed, incl. Transcription factor FAMA/SPEECHLESS/MUTE, and Protein DMP
A0A0L9USR4, A0A0L9UWV8, A0A0L9VDL6, A0A0L9VFN0, A0A0L9VQ64 -> Mixed, incl. Transcription factor FAMA/SPEECHLESS/MUTE, and DESIGUAL/Modifying wall lignin-1/2
A0A0L9T7Z2, A0A0L9TAY6, A0A0L9TER9, A0A0L9TQ90, A0A0L9UAQ4, A0A0L9V0V7, A0A0L9V1P7, A0A0L9V6Q7, A0A0L9VDC9, A0A0L9VI05, A0A0L9VQ38, A0A0L9VQ45 -> Mostly uncharacterized, incl. Methyl-CpG-binding domain-containing protein 10/11, and GAGA binding protein-like family
A0A0L9T7Z2, A0A0L9TAY6, A0A0L9TER9, A0A0L9V0V7, A0A0L9VDC9, A0A0L9VI05 -> Mixed, incl. Methyl-CpG-binding domain-containing protein 10/11, and GAGA binding protein-like family
A0A0L9T2W8, A0A0L9T9M9, A0A0L9T9Z2, A0A0L9TBT3, A0A0L9TFZ3, A0A0L9TP19, A0A0L9TP39, A0A0L9TZF3, A0A0L9U3R5, A0A0L9U7S0, A0A0L9UCR5, A0A0L9UIA7, A0A0L9UJP9, A0A0L9ULG3, A0A0L9UNU8, A0A0L9UQS6, A0A0L9US95, A0A0L9V7H1, A0A0L9VEW0, A0A0L9VHM9 -> Mixed, incl. Spartin-like, and AUX/IAA domain
